UDP-4-deoxy-4-formamido-beta-L-arabinose biosynthesis in Erwinia tracheiphila

Class: Nucleotide-sugar biosynthesis. Proteins placed by automatic annotation (unreviewed entries).

Sub-pathway: UDP-4-deoxy-4-formamido-beta-L-arabinose from UDP-alpha-D-glucuronate
Step 1 of 3: UDP-4-amino-4-deoxy-L-arabinose formyltransferase (EC 2.1.2.13); UDP-glucuronic acid oxidase (UDP-4-keto-hexauronic acid decarboxylating) (EC 1.1.1.305). Genes: arnA (SY86_00645, A0A0M2KGJ0)
  UDP-4-amino-4-deoxy-beta-L-arabinose + (6R)-10-formyltetrahydrofolate = UDP-4-deoxy-4-formamido-beta-L-arabinose + (6S)-5,6,7,8-tetrahydrofolate + H(+) [RHEA:24706]
  UDP-alpha-D-glucuronate + NAD(+) = UDP-beta-L-threo-pentopyranos-4-ulose + CO2 + NADH [RHEA:24702]
Step 2 of 3: UDP-4-amino-4-deoxy-L-arabinose aminotransferase (EC 2.6.1.87). Genes: arnB (SY86_00635, A0A0M2KL78)
  UDP-4-amino-4-deoxy-beta-L-arabinose + 2-oxoglutarate = UDP-beta-L-threo-pentopyranos-4-ulose + L-glutamate [RHEA:24710]
